A KEGG organism pathway
Organism: Paenibacillus taichungensis (Prokaryotes > Bacteria > Bacilli > Paenibacillus)
Derived from the reference map by orthology, which does not show that the pathway is active here.
Only part of this genome's gene assignments is listed here.

## Reactions
- Nitrite => Ammonia. Ammonia + 3 NAD+ + 2 H2O <=> Nitrite + 3 NADH + 3 H+ (R00787, EC 1.7.1.4). Catalysed by nitrite reductase [NAD(P)H] large subunit: nirB (ACJYJG_22800).
- Nitrite => Ammonia. Ammonia + 3 NADP+ + 2 H2O <=> Nitrite + 3 NADPH + 3 H+ (R00789, EC 1.7.1.4). Catalysed by nitrite reductase [NAD(P)H] large subunit: nirB.
- Ammonia => L-Glutamine. ATP + L-Glutamate + Ammonia <=> ADP + Orthophosphate + L-Glutamine (R00253, EC 6.3.1.2). Catalysed by glutamine synthetase: glnA (ACJYJG_09415), glnA (ACJYJG_19415).
- L-Glutamine => L-Glutamate. 2 L-Glutamate + 2 Oxidized ferredoxin <=> L-Glutamine + 2-Oxoglutarate + 2 Reduced ferredoxin + 2 H+ (R00021, EC 1.4.7.1). Catalysed by glutamate synthase (ferredoxin): gltB (ACJYJG_06680).
- L-Glutamate <=> Ammonia. L-Glutamate + NADP+ + H2O <=> 2-Oxoglutarate + Ammonia + NADPH + H+ (R00248, EC 1.4.1.13, 1.4.1.4). Catalysed by glutamate dehydrogenase (NADP+): gdhA (ACJYJG_23700); glutamate synthase (NADPH) small chain: ACJYJG_19165.
- L-Glutamine => L-Glutamate. 2 L-Glutamate + NADP+ <=> L-Glutamine + 2-Oxoglutarate + NADPH + H+ (R00114, EC 1.4.1.13). Catalysed by glutamate synthase (NADPH) small chain: ACJYJG_19165.

This pathway is Nitrogen metabolism - Paenibacillus taichungensis.
KEGG pathway ptac00910
Class: Metabolism > Energy metabolism

The biological process of the nitrogen cycle is a complex interplay among different microorganisms catalyzing different reactions, where nitrogen is found in various oxidation states ranging from +5 in nitrate to -3 in ammonia. The core nitrogen cycle involves four reduction pathways and two oxidation pathways. Nitrogen fixation is the process of reducing atmospheric molecular nitrogen to ammonia, a biologically useful reduced form incorporated into amino acids and other vital compounds. The ability of fixing atmospheric nitrogen by the nitrogenase enzyme complex is present in restricted prokaryotes (diazotrophs). The other reduction pathways are assimilatory nitrate reduction and dissimilatory nitrate reduction both for conversion to ammonia, and denitrification. Denitrification is a respiration in which nitrate or nitrite is reduced as a terminal electron acceptor under low oxygen or anoxic conditions, producing gaseous nitrogen compounds (N2, NO and N2O) to the atmosphere. The two oxidation pathways are nitrification and anaerobic ammonium oxidation (anammox). Nitrification is the oxidation of ammonia (NH3) with oxygen into nitrite followed by the oxidation of nitrite into nitrate. The first step is performed by ammonia-oxidizing microorganisms (e.g., Nitrosomonas and Nitrosococcus) and the second step by nitrite-oxidizing microorganisms (e.g., Nitrobacter). Anammox is a biochemical process of oxidizing ammonium (NH4+) into dinitrogen gas (N2) using nitrite as an electron acceptor. It occurs in the anammoxosome, a membrane bound compartment inside the cytoplasm, of anammox bacteria (e.g., Planctomycetes).
